Pathway: Methane metabolism - Psychrobacter alimentarius
KEGG pathway pali00680
Organism: Psychrobacter alimentarius (Prokaryotes > Bacteria > other Gammaproteobacteria > Psychrobacter)
The steps and any description are KEGG's general ones. This genome's genes are matched to them by orthology.
Class: Metabolism > Energy metabolism

## Serine biosynthesis, glycerate-3P => serine (module M00020, complete in this genome)
(1) 3-Phospho-D-glycerate => 3-Phosphonooxypyruvate. 3-Phospho-D-glycerate + NAD+ <=> 3-Phosphonooxypyruvate + NADH + H+ (R01513, EC 1.1.1.95). Catalysed by D-3-phosphoglycerate dehydrogenase / 2-oxoglutarate reductase: A3K91_0467.
(2) 3-Phosphonooxypyruvate => O-Phospho-L-serine. O-Phospho-L-serine + 2-Oxoglutarate <=> 3-Phosphonooxypyruvate + L-Glutamate (R04173, EC 2.6.1.52). Catalysed by phosphoserine aminotransferase: A3K91_1432.
(3) O-Phospho-L-serine => L-Serine. O-Phospho-L-serine + H2O <=> L-Serine + Orthophosphate (R00582, EC 3.1.3.3). Catalysed by phosphoserine phosphatase: A3K91_2392.

## Formaldehyde assimilation, serine pathway (module M00346, partly present)
(1) Glycine => L-Serine. 5,10-Methylenetetrahydrofolate + Glycine + H2O <=> Tetrahydrofolate + L-Serine (R00945, EC 2.1.2.1). Catalysed by glycine hydroxymethyltransferase: A3K91_0364.
(2) L-Serine => Hydroxypyruvate. Reaction R00588. No gene is listed for this step.
(3) Hydroxypyruvate => D-Glycerate. D-Glycerate + NAD+ <=> Hydroxypyruvate + NADH + H+ (R01388, EC 1.1.1.29). Catalysed by glycerate dehydrogenase: A3K91_2536.
(4) D-Glycerate => 2-Phospho-D-glycerate. Reaction R08572. No gene is listed for this step.
(5) 2-Phospho-D-glycerate <=> Phosphoenolpyruvate. 2-Phospho-D-glycerate <=> Phosphoenolpyruvate + H2O (R00658, EC 4.2.1.11). Catalysed by enolase 1/2/3: A3K91_2090.
(6) Phosphoenolpyruvate => Oxaloacetate. Orthophosphate + Oxaloacetate <=> H2O + Phosphoenolpyruvate + CO2 (R00345, EC 4.1.1.31). Catalysed by phosphoenolpyruvate carboxylase: A3K91_1260.
(7) Oxaloacetate => (S)-Malate. (S)-Malate + NAD+ <=> Oxaloacetate + NADH + H+ (R00342, EC 1.1.1.37). Catalysed by malate dehydrogenase: A3K91_2269.
(8) (S)-Malate => L-Malyl-CoA. Reaction R01256. No gene is listed for this step.
(9) L-Malyl-CoA => Glyoxylate. Reaction R00473. No gene is listed for this step.
(10) Glyoxylate => Glycine. Reaction R00588. No gene is listed for this step.

## Formaldehyde assimilation, xylulose monophosphate pathway (module M00344, partly present)
(1) Formaldehyde => Glycerone. Reaction R01440. No gene is listed for this step.
(2) Glycerone => Glycerone phosphate. Reaction R01011. No gene is listed for this step.
(3) Glycerone phosphate <=> D-Fructose 1,6-bisphosphate. D-Fructose 1,6-bisphosphate <=> Glycerone phosphate + D-Glyceraldehyde 3-phosphate (R01068, EC 4.1.2.13). Catalysed by fructose-bisphosphate aldolase, class I: A3K91_0106; fructose-bisphosphate aldolase, class II: A3K91_1907.
(4) D-Fructose 1,6-bisphosphate => D-Fructose 6-phosphate. D-Fructose 1,6-bisphosphate + H2O <=> D-Fructose 6-phosphate + Orthophosphate (R00762, EC 3.1.3.11). Catalysed by fructose-1,6-bisphosphatase I: A3K91_0615.

## Further reactions
- Acetate <=> Acetyl phosphate. ATP + Acetate <=> ADP + Acetyl phosphate (R00315, EC 2.7.2.1). Catalysed by acetate kinase: A3K91_0252.
- Acetyl phosphate <=> Acetyl-CoA. Acetyl-CoA + Orthophosphate <=> CoA + Acetyl phosphate (R00230, EC 2.3.1.8). Catalysed by phosphate acetyltransferase: A3K91_0251.
- Acetate <=> Acetyl-CoA. ATP + Acetate + CoA <=> AMP + Diphosphate + Acetyl-CoA (R00235, EC 6.2.1.1). Catalysed by acetyl-CoA synthetase: A3K91_1731, A3K91_0236.
- (2R)-3-Sulfolactate => 3-Sulfopyruvate. (2R)-3-Sulfolactate + NAD+ <=> 3-Sulfopyruvate + NADH + H+ (R07136, EC 1.1.1.37). Catalysed by malate dehydrogenase: A3K91_2269.
- L-Serine => 5,10-Methylenetetrahydromethanopterin. L-Serine + 5,6,7,8-Tetrahydromethanopterin <=> 5,10-Methylenetetrahydromethanopterin + Glycine + H2O (R09099, EC 2.1.2.1). Catalysed by glycine hydroxymethyltransferase: A3K91_0364.
- 2-Phospho-D-glycerate <=> 3-Phospho-D-glycerate (R01518, EC 5.4.2.12). Catalysed by 2,3-bisphosphoglycerate-independent phosphoglycerate mutase: A3K91_1917.
- Pyruvate => Phosphoenolpyruvate. ATP + Pyruvate + H2O <=> AMP + Phosphoenolpyruvate + Orthophosphate (R00199, EC 2.7.9.2). Catalysed by pyruvate, water dikinase: A3K91_0990.
- S-(Hydroxymethyl)glutathione => S-Formylglutathione. S-(Hydroxymethyl)glutathione + NAD+ <=> S-Formylglutathione + NADH + H+ (R06983, EC 1.1.1.284). Catalysed by S-(hydroxymethyl)glutathione dehydrogenase / alcohol dehydrogenase: A3K91_2162.
- S-Formylglutathione => Formate. S-Formylglutathione + H2O <=> Formate + Glutathione (R00527, EC 3.1.2.12). Catalysed by S-formylglutathione hydrolase: A3K91_2221.

## Modules complete in this genome
- Serine biosynthesis, glycerate-3P => serine (M00020)
